Phytohormone action > gibberellin > modification and degradation > gibberellin-A12 hydration enzyme (GAS2)
Actinidia chinensis, MapMan bin assignment (PLAZA 5.0)

Identifier: 11.6.3.3
Parent bin: Phytohormone action > gibberellin > modification and degradation

Genes assigned to this bin (2):
- Actinidia31310
- Actinidia32472
